Lipid IV(A) biosynthesis in Pseudomonas borbori

Class: Glycolipid biosynthesis. Proteins placed by automatic annotation (unreviewed entries).

Sub-pathway: lipid IV(A) from (3R)-3-hydroxytetradecanoyl-[acyl-carrier-protein] and UDP-N-acetyl-alpha-D-glucosamine
Step 1 of 6: acyl-[acyl-carrier-protein]--UDP-N-acetylglucosamine O-acyltransferase (EC 2.3.1.129). Genes: lpxA (SAMN05216190_11063, A0A1I5Q941)
  a (3R)-hydroxyacyl-[ACP] + UDP-N-acetyl-alpha-D-glucosamine = a UDP-3-O-[(3R)-3-hydroxyacyl]-N-acetyl-alpha-D-glucosamine + holo-[ACP] [RHEA:67812]
Step 2 of 6: UDP-3-O-acyl-N-acetylglucosamine deacetylase (EC 3.5.1.108). Genes: lpxC (SAMN05216190_1462, A0A1I5WXG0)
  a UDP-3-O-[(3R)-3-hydroxyacyl]-N-acetyl-alpha-D-glucosamine + H2O = a UDP-3-O-[(3R)-3-hydroxyacyl]-alpha-D-glucosamine + acetate [RHEA:67816]
Step 4 of 6: UDP-2,3-diacylglucosamine diphosphatase (EC 3.6.1.54). Genes: lpxH (SAMN05216190_101184, A0A1I5KEZ0)
  UDP-2-N,3-O-bis[(3R)-3-hydroxytetradecanoyl]-alpha-D-glucosamine + H2O = 2-N,3-O-bis[(3R)-3-hydroxytetradecanoyl]-alpha-D-glucosaminyl 1-phosphate + UMP + 2 H(+) [RHEA:25213]
Step 6 of 6: tetraacyldisaccharide 4'-kinase (EC 2.7.1.130). Genes: lpxK (SAMN05216190_102172, A0A1I5KZV8)
  a lipid A disaccharide + ATP = a lipid IVA + ADP + H(+) [RHEA:67840]
